A KEGG organism pathway
Organism: Cucurbita maxima (winter squash) (Eukaryotes > Plants > Eudicots > Cucumber family)
Projected from a reference pathway through KEGG orthologs, so not all of it need apply to this organism.

## Reactions
  L-Tyrosine => L-Tyrosyl-tRNA(Tyr). ATP + L-Tyrosine + tRNA(Tyr) <=> AMP + Diphosphate + L-Tyrosyl-tRNA(Tyr) (R02918, EC 6.1.1.1). Catalysed by tyrosyl-tRNA synthetase: 111468992, 111486472.
  L-Alanine => L-Alanyl-tRNA. ATP + L-Alanine + tRNA(Ala) <=> AMP + Diphosphate + L-Alanyl-tRNA (R03038, EC 6.1.1.7). Catalysed by alanyl-tRNA synthetase: 111469744, 111482084, 111493041.
  L-Arginine => L-Arginyl-tRNA(Arg). ATP + L-Arginine + tRNA(Arg) <=> AMP + Diphosphate + L-Arginyl-tRNA(Arg) (R03646, EC 6.1.1.19). Catalysed by arginyl-tRNA synthetase: 111498327, 111485139.
  L-Asparagine => L-Asparaginyl-tRNA(Asn). ATP + L-Asparagine + tRNA(Asn) <=> AMP + Diphosphate + L-Asparaginyl-tRNA(Asn) (R03648, EC 6.1.1.22). Catalysed by asparaginyl-tRNA synthetase: 111488466, 111498374, 111497586, 111465653, 111485413.
  L-Asparaginyl-tRNA(Asn) => L-Aspartyl-tRNA(Asn). L-Asparaginyl-tRNA(Asn) + L-Glutamate + Orthophosphate + ADP <=> L-Aspartyl-tRNA(Asn) + L-Glutamine + ATP + H2O (R04212, EC 6.3.5.6). Catalysed by aspartyl-tRNA(Asn)/glutamyl-tRNA(Gln) amidotransferase subunit A: 111486276, 111468379; aspartyl-tRNA(Asn)/glutamyl-tRNA(Gln) amidotransferase subunit B: 111494743, 111498923; aspartyl-tRNA(Asn)/glutamyl-tRNA(Gln) amidotransferase subunit C: 111480328, 111475576.
  L-Cysteine => L-Cysteinyl-tRNA(Cys). ATP + L-Cysteine + tRNA(Cys) <=> AMP + Diphosphate + L-Cysteinyl-tRNA(Cys) (R03650, EC 6.1.1.16). Catalysed by cysteinyl-tRNA synthetase: 111472181, 111476622.
  L-Glutamine => Glutaminyl-tRNA. ATP + L-Glutamine + tRNA(Gln) <=> AMP + Diphosphate + Glutaminyl-tRNA (R03652, EC 6.1.1.18). Catalysed by glutaminyl-tRNA synthetase: 111489830.
  Glutaminyl-tRNA => L-Glutamyl-tRNA(Gln). Glutaminyl-tRNA + L-Glutamate + Orthophosphate + ADP <=> L-Glutamyl-tRNA(Gln) + L-Glutamine + ATP + H2O (R03905, EC 6.3.5.7). Catalysed by aspartyl-tRNA(Asn)/glutamyl-tRNA(Gln) amidotransferase subunit A: 111486276, 111468379; aspartyl-tRNA(Asn)/glutamyl-tRNA(Gln) amidotransferase subunit B: 111494743, 111498923; aspartyl-tRNA(Asn)/glutamyl-tRNA(Gln) amidotransferase subunit C: 111480328, 111475576.
  Glycine => Glycyl-tRNA(Gly). ATP + Glycine + tRNA(Gly) <=> AMP + Diphosphate + Glycyl-tRNA(Gly) (R03654, EC 6.1.1.14). Catalysed by glycyl-tRNA synthetase: 111491725, 111497596; glycyl-tRNA synthetase: 111472479.
  L-Histidine => L-Histidyl-tRNA(His). ATP + L-Histidine + tRNA(His) <=> AMP + Diphosphate + L-Histidyl-tRNA(His) (R03655, EC 6.1.1.21). Catalysed by histidyl-tRNA synthetase: 111478405, 111489180, 111487614.
  L-Isoleucine => L-Isoleucyl-tRNA(Ile). ATP + L-Isoleucine + tRNA(Ile) <=> AMP + Diphosphate + L-Isoleucyl-tRNA(Ile) (R03656, EC 6.1.1.5). Catalysed by isoleucyl-tRNA synthetase: 111479322, 111479329, 111495907.
  L-Leucine => L-Leucyl-tRNA. ATP + L-Leucine + tRNA(Leu) <=> AMP + Diphosphate + L-Leucyl-tRNA (R03657, EC 6.1.1.4). Catalysed by leucyl-tRNA synthetase: 111493448, 111478113, 111469399.
  L-Lysine => L-Lysyl-tRNA. ATP + L-Lysine + tRNA(Lys) <=> AMP + Diphosphate + L-Lysyl-tRNA (R03658, EC 6.1.1.6). Catalysed by lysyl-tRNA synthetase, class II: 111468609, 111491333, 111492333.
  L-Methionine => L-Methionyl-tRNA. ATP + L-Methionine + tRNA(Met) <=> AMP + Diphosphate + L-Methionyl-tRNA (R03659, EC 6.1.1.10). Catalysed by methionyl-tRNA synthetase: 111494895, 111499054, 111487082.
  L-Methionyl-tRNA + 10-Formyltetrahydrofolate <=> Tetrahydrofolate + N-Formylmethionyl-tRNA (R03940, EC 2.1.2.9). Catalysed by methionyl-tRNA formyltransferase: 111492892.
  L-Phenylalanine => L-Phenylalanyl-tRNA(Phe). ATP + L-Phenylalanine + tRNA(Phe) <=> AMP + Diphosphate + L-Phenylalanyl-tRNA(Phe) (R03660, EC 6.1.1.20). Catalysed by phenylalanyl-tRNA synthetase alpha chain: 111497099, 111500296, 111498440, 111478364; phenylalanyl-tRNA synthetase beta chain: 111485705, 111485973.
  L-Proline => L-Prolyl-tRNA(Pro). ATP + L-Proline + tRNA(Pro) <=> AMP + Diphosphate + L-Prolyl-tRNA(Pro) (R03661, EC 6.1.1.15). Catalysed by prolyl-tRNA synthetase: 111467631, 111479369, 111487085.
  L-Serine => L-Seryl-tRNA(Ser). ATP + L-Serine + tRNA(Ser) <=> AMP + Diphosphate + L-Seryl-tRNA(Ser) (R03662, EC 6.1.1.11). Catalysed by seryl-tRNA synthetase: 111468610, 111481048.
  L-Threonine => L-Threonyl-tRNA(Thr). ATP + L-Threonine + tRNA(Thr) <=> AMP + Diphosphate + L-Threonyl-tRNA(Thr) (R03663, EC 6.1.1.3). Catalysed by threonyl-tRNA synthetase: 111470850, 111492372, 111481536, 111486433, 111468143.
  L-Tryptophan => L-Tryptophanyl-tRNA(Trp). ATP + L-Tryptophan + tRNA(Trp) <=> AMP + Diphosphate + L-Tryptophanyl-tRNA(Trp) (R03664, EC 6.1.1.2). Catalysed by tryptophanyl-tRNA synthetase: 111487179, 111491267, 111480280.
  L-Valine => L-Valyl-tRNA(Val). ATP + L-Valine + tRNA(Val) <=> AMP + Diphosphate + L-Valyl-tRNA(Val) (R03665, EC 6.1.1.9). Catalysed by valyl-tRNA synthetase: 111482028, 111490926.
  L-Aspartate => L-Aspartyl-tRNA(Asp). tRNA(Asp) + L-Aspartate + ATP <=> L-Aspartyl-tRNA(Asp) + Diphosphate + AMP (R05577, EC 6.1.1.12). Catalysed by aspartyl-tRNA synthetase: 111475596; aspartyl-tRNA synthetase: 111476621, 111480983.
  L-Glutamate => L-Glutamyl-tRNA(Glu). tRNA(Glu) + L-Glutamate + ATP <=> L-Glutamyl-tRNA(Glu) + Diphosphate + AMP (R05578, EC 6.1.1.17). Catalysed by glutamyl-tRNA synthetase: 111468000, 111468159, 111468414.
  L-Serine => L-Seryl-tRNA(Sec). ATP + L-Serine + tRNA(Sec) <=> AMP + Diphosphate + L-Seryl-tRNA(Sec) (R08218, EC 6.1.1.11). Catalysed by seryl-tRNA synthetase: 111468610, 111481048.

## Other genes on the map
  trnA-TGC (35588045): tRNA-Ala [K14218]
  trnA-TGC (35588072): tRNA-Ala [K14218]
  trnR-ACG (35587988): tRNA-Arg [K14219]
  trnR-ACG (35588083): tRNA-Arg [K14219]
  trnR-TCT (35587995): tRNA-Arg [K14219]
  trnN-GTT (35587987): tRNA-Asn [K14220]
  trnN-GTT (35588085): tRNA-Asn [K14220]
  trnD-GTC (35588038): tRNA-Asp [K14221]
  trnC-GCA (35588025): tRNA-Cys [K14222]
  trnQ-TTG (35588054): tRNA-Gln [K14223]
  trnE-TTC (35588015): tRNA-Glu [K14224]
  trnG-GCC (35588023): tRNA-Gly [K14225]
  trnG-TCC (35588002): tRNA-Gly [K14225]
  trnH-GTG (35587998): tRNA-His [K14226]
  trnI-GAT (35588098): tRNA-Ile [K14227]
  trnI-GAT (35588049): tRNA-Ile [K14227]
  trnL-TAG (35588055): tRNA-Leu [K14228]
  trnL-CAA (35588053): tRNA-Leu [K14228]
  trnL-CAA (35588064): tRNA-Leu [K14228]
  trnfM-CAT (35588001): tRNA-Met [K14230]
  trnM-CAT (35588026): tRNA-Met [K14230]
  trnI-CAT (35588035): tRNA-Met [K14230]
  trnI-CAT (35588062): tRNA-Met [K14230]
  trnF-GAA (35588080): tRNA-Phe [K14231]
  trnP-TGG (35588069): tRNA-Pro [K14232]
  trnS-GCT (35587996): tRNA-Ser [K14233]
  trnS-GGA (35588094): tRNA-Ser [K14233]
  trnS-TGA (35588028): tRNA-Ser [K14233]
  trnT-TGT (35588043): tRNA-Thr [K14234]
  trnT-GGT (35588086): tRNA-Thr [K14234]
  trnW-CCA (35588089): tRNA-Trp [K14235]
  trnY-GTA (35588020): tRNA-Tyr [K14236]
  trnV-GAC (35588048): tRNA-Val [K14237]
  trnV-GAC (35588113): tRNA-Val [K14237]

The pathway described above: Aminoacyl-tRNA biosynthesis - Cucurbita maxima (winter squash)
KEGG pathway cmax00970
Class: Genetic Information Processing > Translation
